Pyridoxal 5'-phosphate biosynthesis in Talaromyces islandicus

Class: Cofactor biosynthesis. Proteins placed by automatic annotation (unreviewed entries).

Member: pyridoxal 5'-phosphate synthase (glutamine hydrolyzing) (EC 4.3.3.6). Genes: PISL3812_04252 (A0A0U1LVK0)
  aldehydo-D-ribose 5-phosphate + D-glyceraldehyde 3-phosphate + L-glutamine = pyridoxal 5'-phosphate + L-glutamate + phosphate + 3 H2O + H(+) [RHEA:31507]
